Tryptophan metabolism in Lachancea fermentati
Subsystem of ecModel_batch_curated (Yeast-Species-GEMs, ec_Lachancea_fermentati_GEM), a genome-scale metabolic model of Lachancea fermentati. It holds 35 reactions and 22 genes.

reaction | equation | compartment | EC | gene rule | PMID
r_0174: aldehyde dehydrogenase (acetylaldehyde, NAD) | acetaldehyde + H2O + NAD → acetate + 2 H+ + NADH | mitochondrion | 1.2.1.5 | A0A1G4MIB6_LACFM or A0A1G4MIB6_LACFM or A0A1G4M7Q9_LACFM or A0A1G4MC91_LACFM | -
r_0175: aldehyde dehydrogenase (acetylaldehyde, NADP) | acetaldehyde + H2O + NADP(+) → acetate + 2 H+ + NADPH | mitochondrion | 1.2.1.5 | A0A1G4MIB6_LACFM or A0A1G4MIB6_LACFM or A0A1G4M7Q9_LACFM or A0A1G4MC91_LACFM | -
r_0176: aldehyde dehydrogenase (indole-3-acetaldehyde, NAD) | H2O + indol-3-ylacetaldehyde + NAD → 2 H+ + indole-3-acetate + NADH | mitochondrion | 1.2.1.5 | A0A1G4MIB6_LACFM or A0A1G4MIB6_LACFM or A0A1G4M7Q9_LACFM or A0A1G4MC91_LACFM | -
r_0178: aldehyde dehydrogenase (indole-3-acetaldehyde, NADP) | H2O + indol-3-ylacetaldehyde + NADP(+) → 2 H+ + indole-3-acetate + NADPH | mitochondrion | 1.2.1.5 | A0A1G4MIB6_LACFM or A0A1G4MIB6_LACFM or A0A1G4M7Q9_LACFM or A0A1G4MC91_LACFM | -
r_0201: Aminobutyraldehyde dehydrogenase | 4-aminobutanal + H2O + NAD → gamma-aminobutyrate + 2 H+ + NADH | mitochondrion | 1.2.1.5 | A0A1G4MIB6_LACFM or A0A1G4MIB6_LACFM or A0A1G4M7Q9_LACFM or A0A1G4MC91_LACFM | -
r_0694: L-tryptophan:oxygen 2,3-oxidoreductase (decyclizing) | L-tryptophan + oxygen → N-formyl-L-kynurenine | cytoplasm | 1.13.11.52 | A0A1G4M8U1_LACFM | -
r_0762: N-formyl-L-kynurenine amidohydrolase | H2O + N-formyl-L-kynurenine → formate + H+ + L-kynurenine | cytoplasm | 3.5.1.9 | A0A1G4MGD3_LACFM | -
r_2112: kynurenine aminotransferase | L-kynurenine + pyruvate → L-alanine + kynurenic acid | cytoplasm | 2.6.1.7 | A0A1G4MF37_LACFM | -
r_2112_REV: kynurenine aminotransferase (reversible) | L-alanine + kynurenic acid → L-kynurenine + pyruvate | cytoplasm | 2.6.1.7 | A0A1G4MF37_LACFM | -
r_0671No1: kynurenine 3-monooxygenase (No1) | H+ + L-kynurenine + NADPH + oxygen + 0.00013684 prot_A0A1G4M8D6 → 3-hydroxy-L-kynurenine + H2O + NADP(+) | cytoplasm | - | A0A1G4M8D6_LACFM | -
r_0173: aldehyde dehydrogenase (acetaldehyde, NADP) | acetaldehyde + H2O + NADP(+) → acetate + 2 H+ + NADPH | cytoplasm | 1.2.1.4 | A0A1G4MIB6_LACFM or A0A1G4MIB6_LACFM or A0A1G4M7Q9_LACFM or A0A1G4MC91_LACFM | -
r_0177: aldehyde dehydrogenase (indole-3-acetaldehyde, NADP) | H2O + indol-3-ylacetaldehyde + NADP(+) → 2 H+ + indole-3-acetate + NADPH | cytoplasm | 1.2.1.4 | A0A1G4MIB6_LACFM or A0A1G4MIB6_LACFM or A0A1G4M7Q9_LACFM or A0A1G4MC91_LACFM | -
r_0763: N-formyltyrosine oxidase | H+ + 2 N-formyl-L-tyrosine + NADPH → N,N'-diformyldityrosine + NADP(+) | cytoplasm | 1.14.14.- | A0A1G4MG15_LACFM and A0A1G4MG70_LACFM | -
r_0920: phytoceramidase | cerotic acid + phytosphingosine → ceramide-2 (C26) | endoplasmic reticulum | 1.14.14.- | A0A1G4MG15_LACFM | -
r_0058No1: 3-hydroxyanthranilate 3,4-dioxygenase (No1) | 3-hydroxyanthranilate + oxygen + 1.1111e-05 prot_A0A1G4M766 → 2-amino-3-carboxymuconate-6-semialdehyde + H+ | cytoplasm | - | A0A1G4M766_LACFM | -
r_0255No1: catalase (No1) | 2 hydrogen peroxide + 2.2222e-09 prot_A0A1G4M6N1 → 2 H2O + oxygen | cytoplasm | - | A0A1G4M6N1_LACFM | -
arm_r_0256: catalase (arm) | 2 hydrogen peroxide → pmet_r_0256 | peroxisome | - | A0A1G4MGH2_LACFM or A0A1G4MI45_LACFM | -
r_0256No1: catalase (No1) | pmet_r_0256 [peroxisome] + 2.2222e-09 prot_A0A1G4MGH2 [cytoplasm] → 2 H2O [peroxisome] + oxygen [peroxisome] | several | - | A0A1G4MGH2_LACFM | -
r_0256No2: catalase (No2) | pmet_r_0256 [peroxisome] + 2.2222e-09 prot_A0A1G4MI45 [cytoplasm] → 2 H2O [peroxisome] + oxygen [peroxisome] | several | - | A0A1G4MI45_LACFM | -
r_0018: 2-aminoadipate transaminase | 2-oxoadipic acid + L-glutamate → 2-oxoglutarate + L-2-aminoadipate | cytoplasm | 2.6.1.39, 2.6.1.57, 2.6.1.7 | A0A1G4MKC8_LACFM or A0A1G4MG74_LACFM or A0A1G4MF37_LACFM | -
r_0851: phenylalanine transaminase | 2-oxoglutarate + L-phenylalanine → keto-phenylpyruvate + L-glutamate | cytoplasm | 2.6.1.39, 2.6.1.57 | A0A1G4MG74_LACFM | -
r_0851_REV: phenylalanine transaminase (reversible) | keto-phenylpyruvate + L-glutamate → 2-oxoglutarate + L-phenylalanine | cytoplasm | 2.6.1.39, 2.6.1.57 | A0A1G4MG74_LACFM | -
r_1056: tryptophan transaminase | 2-oxoglutarate + L-tryptophan → indole-3-pyruvate + L-glutamate | cytoplasm | 2.6.1.39, 2.6.1.57 | A0A1G4MG74_LACFM | -
r_1063: tyrosine transaminase | 3-(4-hydroxyphenyl)pyruvate + L-glutamate → 2-oxoglutarate + L-tyrosine | cytoplasm | 2.6.1.39, 2.6.1.57 | A0A1G4MG74_LACFM | -
r_0018_REV: 2-aminoadipate transaminase (reversible) | 2-oxoglutarate + L-2-aminoadipate → 2-oxoadipic acid + L-glutamate | cytoplasm | 2.6.1.39, 2.6.1.57, 2.6.1.7 | A0A1G4MKC8_LACFM or A0A1G4MG74_LACFM or A0A1G4MF37_LACFM | -
r_1063_REV: tyrosine transaminase (reversible) | 2-oxoglutarate + L-tyrosine → 3-(4-hydroxyphenyl)pyruvate + L-glutamate | cytoplasm | 2.6.1.39, 2.6.1.57 | A0A1G4MG74_LACFM | -
r_0103: acetyl-CoA C-acetyltransferase | 2 acetyl-CoA → acetoacetyl-CoA + CoA | cytoplasm | 2.3.1.9 | A0A1G4MJJ4_LACFM | -
r_0103_REV: acetyl-CoA C-acetyltransferase (reversible) | acetoacetyl-CoA + CoA → 2 acetyl-CoA | cytoplasm | 2.3.1.9 | A0A1G4MJJ4_LACFM | -
r_0104: acetyl-CoA C-acetyltransferase | 2 acetyl-CoA → acetoacetyl-CoA + CoA | mitochondrion | 2.3.1.9 | A0A1G4MJJ4_LACFM | -
r_0104_REV: acetyl-CoA C-acetyltransferase (reversible) | acetoacetyl-CoA + CoA → 2 acetyl-CoA | mitochondrion | 2.3.1.9 | A0A1G4MJJ4_LACFM | -
arm_r_0505: glycine-cleavage complex (lipoamide) (arm) | dihydrolipoamide + NAD → pmet_r_0505 | mitochondrion | - | (A0A1G4MCK6_LACFM and A0A1G4MCM7_LACFM and A0A1G4M885_LACFM and A0A1G4M992_LACFM) or (A0A1G4MJZ1_LACFM and A0A1G4M885_LACFM and A0A1G4ME35_LACFM) | -
r_0505No1: glycine-cleavage complex (lipoamide) (No1) | 3.0899e-07 prot_A0A1G4M885 [cytoplasm] + 3.0899e-07 prot_A0A1G4M992 [cytoplasm] + 3.0899e-07 prot_A0A1G4MCK6 [cytoplasm] + 3.0899e-07 prot_A0A1G4MCM7 [cytoplasm] + pmet_r_0505 [mitochondrion] → H+ [mitochondrion] + lipoamide [mitochondrion] + NADH [mitochondrion] | several | - | A0A1G4MCK6_LACFM and A0A1G4MCM7_LACFM and A0A1G4M885_LACFM and A0A1G4M992_LACFM | -
r_0832No1: oxoglutarate dehydrogenase (lipoamide) (No1) | 2-oxoglutarate [mitochondrion] + H+ [mitochondrion] + lipoamide [mitochondrion] + 4.2801e-07 prot_A0A1G4M885 [cytoplasm] + 4.2801e-07 prot_A0A1G4ME35 [cytoplasm] + 4.2801e-07 prot_A0A1G4MJZ1 [cytoplasm] → CO2 [mitochondrion] + S(8)-succinyldihydrolipoamide [mitochondrion] | several | - | A0A1G4MJZ1_LACFM and A0A1G4M885_LACFM and A0A1G4ME35_LACFM | -
r_0831No1: oxoglutarate dehydrogenase (dihydrolipoamide S-succinyltransferase) (No1) | CoA [mitochondrion] + S(8)-succinyldihydrolipoamide [mitochondrion] + 3.0899e-07 prot_A0A1G4M885 [cytoplasm] + 3.0899e-07 prot_A0A1G4ME35 [cytoplasm] + 3.0899e-07 prot_A0A1G4MJZ1 [cytoplasm] → dihydrolipoamide [mitochondrion] + succinyl-CoA [mitochondrion] | several | - | A0A1G4MJZ1_LACFM and A0A1G4M885_LACFM and A0A1G4ME35_LACFM | -
r_0505No2: glycine-cleavage complex (lipoamide) (No2) | 3.0899e-07 prot_A0A1G4M885 [cytoplasm] + pmet_r_0505 [mitochondrion] + 3.0899e-07 prot_A0A1G4ME35 [cytoplasm] + 3.0899e-07 prot_A0A1G4MJZ1 [cytoplasm] → H+ [mitochondrion] + lipoamide [mitochondrion] + NADH [mitochondrion] | several | - | A0A1G4MJZ1_LACFM and A0A1G4M885_LACFM and A0A1G4ME35_LACFM | -

Genes: A0A1G4MKC8_LACFM, A0A1G4MG74_LACFM, A0A1G4MF37_LACFM, A0A1G4MJJ4_LACFM, A0A1G4MIB6_LACFM, A0A1G4M7Q9_LACFM, A0A1G4MC91_LACFM, A0A1G4M8U1_LACFM, A0A1G4MGD3_LACFM, A0A1G4MG15_LACFM, A0A1G4MG70_LACFM, A0A1G4M766_LACFM, A0A1G4M6N1_LACFM, A0A1G4MGH2_LACFM, A0A1G4MI45_LACFM, A0A1G4MCK6_LACFM, A0A1G4MCM7_LACFM, A0A1G4M885_LACFM, A0A1G4M992_LACFM, A0A1G4MJZ1_LACFM, A0A1G4ME35_LACFM, A0A1G4M8D6_LACFM